EMBL GEMs Streptococcus orisratti DSM 15617: Pyrimidine metabolism
Organism: Streptococcus orisratti DSM 15617
4 reactions and 3 genes.
The model file names no subsystems; reactions are grouped by the subsystem or pathway that their identifiers have in BiGG, VMH, KEGG or MetaCyc, so a group may be only a fragment of its pathway.

1. DCMP deaminase, EC 3.5.4.12
   DCMP + H+ + H2O ⇌ DUMP + Ammonium  (cytosol)
   Genes: A3I7_RS0106450

2. Pyrimidine-nucleoside phosphorylase (cytosine), EC 2.4.2.2
   Cytosine + Alpha-D-Ribose 1-phosphate → Cytidine + Phosphate  (cytosol)
   Genes: A3I7_RS0103575

3. ITP:cytidine 5'-phosphotransferase, EC 2.7.1.48
   Cytidine + ITP → CMP + H+ + IDP  (cytosol)
   Genes: udk

4. Uridine kinase (ITP:Uridine), EC 2.7.1.48
   ITP + Uridine → H+ + IDP + UMP  (cytosol)
   Genes: udk

Genes: A3I7_RS0106450, udk, A3I7_RS0103575